PlantSEED subsystem: Branched-chain amino acid metabolism

Organism: Physcomitrium patens. PlantSEED functional roles with their genes and reactions; genes were assigned by protein similarity to curated Arabidopsis enzymes.

Methionine gamma-lyase (EC 4.4.1.11)
  genes: Phpat.009G024500.1
  H2O + L-Methionine <=> NH3 + 2-Oxobutyrate + MTTL
Acetolactate synthase large subunit (EC 2.2.1.6)
  genes: Phpat.020G081000.1, Phpat.010G084200.1
  2 Pyruvate + H+ => CO2 + (S)-2-Acetolactate
  Pyruvate + H+ + 2-Oxobutyrate => CO2 + 2-Aceto-2-hydroxybutanoate
Acetolactate synthase small subunit (EC 2.2.1.6)
  genes: Phpat.021G019700.1, Phpat.022G009800.1
  2 Pyruvate + H+ => CO2 + (S)-2-Acetolactate
  Pyruvate + H+ + 2-Oxobutyrate => CO2 + 2-Aceto-2-hydroxybutanoate
Ketol-acid reductoisomerase (EC 1.1.1.86)
  genes: Phpat.018G003600.1, Phpat.021G073500.1, Phpat.019G075100.1
  NADPH + H+ + 2-Aceto-2-hydroxybutanoate <=> NADP + 2,3-Dihydroxy-3-methylvalerate
  NADP + DIOH-ISOVALERATE <=> NADPH + H+ + (S)-2-Acetolactate
Dihydroxy-acid dehydratase (EC 4.2.1.9)
  genes: Phpat.011G069000.1
  DIOH-ISOVALERATE => H2O + 3-Methyl-2-oxobutanoate
  2,3-Dihydroxy-3-methylvalerate => H2O + 3MOP
Branched-chain alpha-keto acid dehydrogenase, E1 component, alpha subunit (EC 1.2.4.4)
  genes: Phpat.007G021500.1
  NAD + CoA + 4MOP <=> NADH + CO2 + Isovaleryl-CoA
  NAD + CoA + 3MOP <=> NADH + CO2 + 2-Methylbutyryl-CoA
  NAD + CoA + 3-Methyl-2-oxobutanoate <=> NADH + CO2 + Isobutyryl-CoA
Branched-chain alpha-keto acid dehydrogenase, E1 component, beta subunit (EC 1.2.4.4)
  genes: Phpat.020G009700.1
  NAD + CoA + 4MOP <=> NADH + CO2 + Isovaleryl-CoA
  NAD + CoA + 3MOP <=> NADH + CO2 + 2-Methylbutyryl-CoA
  NAD + CoA + 3-Methyl-2-oxobutanoate <=> NADH + CO2 + Isobutyryl-CoA
Dihydrolipoamide acyltransferase component of branched-chain alpha-keto acid dehydrogenase complex (EC 2.3.1.168)
  genes: Phpat.007G001600.1
  NAD + CoA + 4MOP <=> NADH + CO2 + Isovaleryl-CoA
  NAD + CoA + 3MOP <=> NADH + CO2 + 2-Methylbutyryl-CoA
  NAD + CoA + 3-Methyl-2-oxobutanoate <=> NADH + CO2 + Isobutyryl-CoA
Dihydrolipoamide dehydrogenase of branched-chain alpha-keto acid dehydrogenase (EC 1.8.1.4)
  genes: Phpat.014G104900.1, Phpat.017G052600.1
  NAD + CoA + 4MOP <=> NADH + CO2 + Isovaleryl-CoA
  NAD + CoA + 3MOP <=> NADH + CO2 + 2-Methylbutyryl-CoA
  NAD + CoA + 3-Methyl-2-oxobutanoate <=> NADH + CO2 + Isobutyryl-CoA
Threonine dehydratase biosynthetic (EC 4.3.1.19)
  genes: Phpat.009G024500.1
  L-Threonine => NH3 + 2-Oxobutyrate
Branched-chain amino acid aminotransferase (EC 2.6.1.42)
  genes: Phpat.003G055900.1, Phpat.010G050200.1
  2-Oxoglutarate + L-Valine <=> L-Glutamate + 3-Methyl-2-oxobutanoate
  2-Oxoglutarate + L-Isoleucine <=> L-Glutamate + 3MOP
  2-Oxoglutarate + L-Leucine <=> L-Glutamate + 4MOP
2-isopropylmalate synthase (EC 2.3.3.13)
  genes: Phpat.1Z055200.1, Phpat.003G085800.1, Phpat.004G016200.1
  CoA + H+ + 2-Isopropylmalate <=> H2O + Acetyl-CoA + 3-Methyl-2-oxobutanoate
3-isopropylmalate dehydratase large subunit (EC 4.2.1.33)
  genes: Phpat.004G040600.1
  3-Isopropylmalate <=> H2O + 2-Isopropylmaleate
  2-Isopropylmalate <=> H2O + 2-Isopropylmaleate
3-isopropylmalate dehydratase small subunit (EC 4.2.1.33)
  genes: Phpat.014G072100.1, Phpat.001G116200.1
  3-Isopropylmalate <=> H2O + 2-Isopropylmaleate
  2-Isopropylmalate <=> H2O + 2-Isopropylmaleate
3-isopropylmalate dehydrogenase (EC 1.1.1.85)
  genes: Phpat.022G035100.1
  NAD + 3-Isopropylmalate <=> NADH + H+ + 2-isopropyl-3-oxosuccinate

Class: Amino acids

MetaCyc pathways covered: L-isoleucine biosynthesis I (from threonine); L-leucine biosynthesis; L-valine biosynthesis